A KEGG organism pathway
Organism: Marinagarivorans cellulosilyticus (Prokaryotes > Bacteria > other Gammaproteobacteria > Marinagarivorans)
Projected from a reference pathway through KEGG orthologs, so not all of it need apply to this organism.
Only part of this genome's gene assignments is listed here.

## Reactions
  L-Leucine <=> 4-Methyl-2-oxopentanoate. L-Leucine + 2-Oxoglutarate <=> 4-Methyl-2-oxopentanoate + L-Glutamate (R01090, EC 2.6.1.42). Catalysed by branched-chain amino acid aminotransferase: MARGE09_P4123.
  Enzyme N6-(dihydrolipoyl)lysine => Enzyme N6-(lipoyl)lysine. Enzyme N6-(dihydrolipoyl)lysine + NAD+ <=> Enzyme N6-(lipoyl)lysine + NADH + H+ (R07618, EC 1.8.1.4). Catalysed by dihydrolipoyl dehydrogenase: MARGE09_P2500.
  3-Methylbutanoyl-CoA => 3-Methylcrotonyl-CoA. 3-Methylbutanoyl-CoA + FAD <=> 3-Methylcrotonyl-CoA + FADH2 (R04095, EC 1.3.8.7). Catalysed by acyl-CoA dehydrogenase: MARGE09_P3800.
  (S)-2-Methylbutanoyl-CoA => 2-Methylbut-2-enoyl-CoA. (S)-2-Methylbutanoyl-CoA + Acceptor <=> 2-Methylbut-2-enoyl-CoA + Reduced acceptor (R03172, EC 1.3.8.7). Catalysed by acyl-CoA dehydrogenase: MARGE09_P3800.
  2-Methylbut-2-enoyl-CoA => (2S,3S)-3-Hydroxy-2-methylbutanoyl-CoA. (2S,3S)-3-Hydroxy-2-methylbutanoyl-CoA <=> 2-Methylbut-2-enoyl-CoA + H2O (R04204, EC 4.2.1.17). Catalysed by 3-hydroxyacyl-CoA dehydrogenase / enoyl-CoA hydratase / 3-hydroxybutyryl-CoA epimerase / enoyl-CoA isomerase: MARGE09_P2275.
  (2S,3S)-3-Hydroxy-2-methylbutanoyl-CoA <=> 2-Methylacetoacetyl-CoA. (2S,3S)-3-Hydroxy-2-methylbutanoyl-CoA + NAD+ <=> 2-Methylacetoacetyl-CoA + NADH + H+ (R04203, EC 1.1.1.35). Catalysed by 3-hydroxyacyl-CoA dehydrogenase / enoyl-CoA hydratase / 3-hydroxybutyryl-CoA epimerase / enoyl-CoA isomerase: MARGE09_P2275.
  2-Methylacetoacetyl-CoA => Propanoyl-CoA + Acetyl-CoA. Propanoyl-CoA + Acetyl-CoA <=> CoA + 2-Methylacetoacetyl-CoA (R00927, EC 2.3.1.16). Catalysed by acetyl-CoA acyltransferase: MARGE09_P2276.
  Acetyl-CoA <=> Acetoacetyl-CoA. 2 Acetyl-CoA <=> CoA + Acetoacetyl-CoA (R00238, EC 2.3.1.16, 2.3.1.9). Catalysed by acetyl-CoA C-acetyltransferase: MARGE09_P0661, MARGE09_P0961; acetyl-CoA acyltransferase: MARGE09_P2276.
  2-Methylpropanoyl-CoA => 2-Methylprop-2-enoyl-CoA. 2-Methylpropanoyl-CoA + Acceptor <=> 2-Methylprop-2-enoyl-CoA + Reduced acceptor (R02661, EC 1.3.8.7). Catalysed by acyl-CoA dehydrogenase: MARGE09_P3800.
  2-Methylprop-2-enoyl-CoA => (S)-3-Hydroxyisobutyryl-CoA. 2-Methylprop-2-enoyl-CoA + H2O <=> (S)-3-Hydroxyisobutyryl-CoA (R04224, EC 4.2.1.17). Catalysed by 3-hydroxyacyl-CoA dehydrogenase / enoyl-CoA hydratase / 3-hydroxybutyryl-CoA epimerase / enoyl-CoA isomerase: MARGE09_P2275.
  (S)-3-Hydroxyisobutyrate <=> (S)-Methylmalonate semialdehyde. (S)-3-Hydroxyisobutyrate + NAD+ <=> (S)-Methylmalonate semialdehyde + NADH + H+ (R05066, EC 1.1.1.31). Catalysed by 3-hydroxyisobutyrate dehydrogenase: MARGE09_P0400.
  3-Methylcrotonyl-CoA <=> 3-Hydroxyisovaleryl-CoA. 3-Hydroxyisovaleryl-CoA <=> 3-Methylcrotonyl-CoA + H2O (R04137, EC 4.2.1.17). Catalysed by 3-hydroxyacyl-CoA dehydrogenase / enoyl-CoA hydratase / 3-hydroxybutyryl-CoA epimerase / enoyl-CoA isomerase: MARGE09_P2275.
  L-Valine <=> 3-Methyl-2-oxobutanoic acid. L-Valine + 2-Oxoglutarate <=> 3-Methyl-2-oxobutanoic acid + L-Glutamate (R01214, EC 2.6.1.42). Catalysed by branched-chain amino acid aminotransferase: MARGE09_P4123.
  L-Isoleucine <=> (S)-3-Methyl-2-oxopentanoic acid. L-Isoleucine + 2-Oxoglutarate <=> (S)-3-Methyl-2-oxopentanoic acid + L-Glutamate (R02199, EC 2.6.1.42). Catalysed by branched-chain amino acid aminotransferase: MARGE09_P4123.

This pathway is Valine, leucine and isoleucine degradation - Marinagarivorans cellulosilyticus.
KEGG pathway marq00280
Class: Metabolism > Amino acid metabolism
